Base excision repair - Vallitalea pronyensis
KEGG pathway vpy03410
Organism: Vallitalea pronyensis (Prokaryotes > Bacteria > Clostridia > Vallitalea)
Projected from a reference pathway through KEGG orthologs, so not all of it need apply to this organism.
Class: Genetic Information Processing > Replication and repair

Base excision repair (BER) is the predominant DNA damage repair pathway for the processing of small base lesions, derived from oxidation and alkylation damages. BER is normally defined as DNA repair initiated by lesion-specific DNA glycosylases and completed by either of the two sub-pathways: short-patch BER where only one nucleotide is replaced and long-patch BER where 2-13 nucleotides are replaced. Each sub-pathway of BER relies on the formation of protein complexes that assemble at the site of the DNA lesion and facilitate repair in a coordinated fashion. This process of complex formation appears to provide an increase in specificity and efficiency to the BER pathway, thereby facilitating the maintenance of genome integrity by preventing the accumulation of highly toxic repair intermediates.

Genes:
* HZI73_10595: hypothetical protein [K03660; EC 3.2.2.-, 4.2.99.18]
* nth (HZI73_25745): endonuclease III [K10773; EC 3.2.2.-, 4.2.99.18]
* HZI73_13000: uracil-DNA glycosylase [K03648; EC 3.2.2.27]
* mutY (HZI73_25395): A/G-specific adenine glycosylase [K03575; EC 3.2.2.31]
* HZI73_06815: DNA-3-methyladenine glycosylase [K03652; EC 3.2.2.21]
* HZI73_09500: endonuclease VIII [K10563; EC 3.2.2.23, 4.2.99.18]
* HZI73_18085: DNA-3-methyladenine glycosylase 2 family protein [K13529; EC 3.2.2.21]
* HZI73_17165: uracil-DNA glycosylase [K21929; EC 3.2.2.27]
* xth (HZI73_24055): exodeoxyribonuclease III [K01142; EC 3.1.11.2]
* HZI73_23025: deoxyribonuclease IV [K01151; EC 3.1.21.2]
* polA (HZI73_14675): DNA polymerase I [K02335; EC 2.7.7.7]
* recJ (HZI73_16085): single-stranded-DNA-specific exonuclease RecJ [K07462; EC 3.1.-.-]
* ligA (HZI73_11645): NAD-dependent DNA ligase LigA [K01972; EC 6.5.1.2]
